CTP biosynthesis via de novo pathway in Streptomyces cinnamoneus

Class: Pyrimidine metabolism. Proteins placed by automatic annotation (unreviewed entries).

Sub-pathway: UDP from UMP (UMPK route)
Step 1 of 1: UMP kinase (EC 2.7.4.22). Genes: pyrH (BLA24_23225, A0A2G1XCP9)
  UMP + ATP = UDP + ADP [RHEA:24400]

Sub-pathway: CTP from UDP
Step 2 of 2: CTP synthase (glutamine hydrolyzing) (EC 6.3.4.2). Genes: pyrG (BLA24_29010, A0A2G1XBN0)
  UTP + L-glutamine + ATP + H2O = CTP + L-glutamate + ADP + phosphate + 2 H(+) [RHEA:26426]
  UTP + NH4(+) + ATP = CTP + ADP + phosphate + 2 H(+) [RHEA:16597]
  L-glutamine + H2O = L-glutamate + NH4(+) [RHEA:15889]
